# RNA processing > RNA homeostasis > NGD No-Go Decay > Ribosome-associated Quality Control (RQC) complex

Organism: Glycine max
Source: MapMan bin assignment (MapMan store resource 533)

RNA processing > RNA homeostasis > NGD No-Go Decay > Ribosome-associated Quality Control (RQC) complex > E3 ubiquitin ligase component LTN1 (1):
LOC100775576

RNA processing > RNA homeostasis > NGD No-Go Decay > Ribosome-associated Quality Control (RQC) complex > component RQC1 (2):
- LOC100782476 (transcription factor 25)
- LOC100782875 (transcription factor 25)

RNA processing > RNA homeostasis > NGD No-Go Decay > Ribosome-associated Quality Control (RQC) complex > component RQC2 (2):
LOC100803745 LOC100807437

Identifier: 16.4.7.2
Parent bin: RNA processing > RNA homeostasis > NGD No-Go Decay
Child terms with annotated genes: RNA processing > RNA homeostasis > NGD No-Go Decay > Ribosome-associated Quality Control (RQC) complex > E3 ubiquitin ligase component LTN1 (1); RNA processing > RNA homeostasis > NGD No-Go Decay > Ribosome-associated Quality Control (RQC) complex > component RQC1 (2); RNA processing > RNA homeostasis > NGD No-Go Decay > Ribosome-associated Quality Control (RQC) complex > component RQC2 (2)
